A KEGG organism pathway
Organism: Mycolicibacterium farcinogenes (Prokaryotes > Bacteria > Actinomycetota > Mycolicibacterium)
Genes are placed on KEGG's reference pathway by orthology. The organism may not use every step.

[Reaction sequence 1]
Step 1: Phosphoenolpyruvate + CO2 => Oxaloacetate. Orthophosphate + Oxaloacetate <=> H2O + Phosphoenolpyruvate + CO2 (R00345, EC 4.1.1.31). Catalysed by phosphoenolpyruvate carboxylase: ppc (K6L26_17975).
Step 2: Oxaloacetate => (S)-Malate. (S)-Malate + NAD+ <=> Oxaloacetate + NADH + H+ (R00342, EC 1.1.1.37). Catalysed by malate dehydrogenase: K6L26_23415.

[Reaction sequence 2 (genes listed for only part of it)]
Step 1: CO2 + D-Ribulose 1,5-bisphosphate => 3-Phospho-D-glycerate. Reaction R00024. No gene is listed for this step.
Step 2: 3-Phospho-D-glycerate => 3-Phospho-D-glyceroyl phosphate. ATP + 3-Phospho-D-glycerate <=> ADP + 3-Phospho-D-glyceroyl phosphate (R01512, EC 2.7.2.3). Catalysed by phosphoglycerate kinase: K6L26_18025.
Step 3: 3-Phospho-D-glyceroyl phosphate => D-Glyceraldehyde 3-phosphate. D-Glyceraldehyde 3-phosphate + Orthophosphate + NAD+ <=> 3-Phospho-D-glyceroyl phosphate + NADH + H+ (R01061, EC 1.2.1.12). Catalysed by glyceraldehyde 3-phosphate dehydrogenase (phosphorylating): gap (K6L26_18030), K6L26_29285.
Step 4: D-Glyceraldehyde 3-phosphate <=> Glycerone phosphate (R01015, EC 5.3.1.1). Catalysed by triosephosphate isomerase (TIM): tpiA (K6L26_18020).
Step 5: D-Glyceraldehyde 3-phosphate + Glycerone phosphate => D-Fructose 1,6-bisphosphate. D-Fructose 1,6-bisphosphate <=> Glycerone phosphate + D-Glyceraldehyde 3-phosphate (R01068, EC 4.1.2.13). Catalysed by fructose-bisphosphate aldolase, class I: K6L26_15875; fructose-bisphosphate aldolase, class II: fbaA (K6L26_28145).
Step 6: D-Fructose 1,6-bisphosphate => D-Fructose 6-phosphate. D-Fructose 1,6-bisphosphate + H2O <=> D-Fructose 6-phosphate + Orthophosphate (R00762, EC 3.1.3.11). Catalysed by fructose-1,6-bisphosphatase II: glpX (K6L26_08985).
Step 7: D-Fructose 6-phosphate + D-Glyceraldehyde 3-phosphate <=> D-Erythrose 4-phosphate + D-Xylulose 5-phosphate (R01067, EC 2.2.1.1). Catalysed by transketolase: K6L26_10750, K6L26_10755, tkt (K6L26_17925).
Step 8: D-Erythrose 4-phosphate + Glycerone phosphate => Sedoheptulose 1,7-bisphosphate. Sedoheptulose 1,7-bisphosphate <=> Glycerone phosphate + D-Erythrose 4-phosphate (R01829, EC 4.1.2.13). Catalysed by fructose-bisphosphate aldolase, class I: K6L26_15875; fructose-bisphosphate aldolase, class II: fbaA.
Step 9: From the product of step 7: D-Erythrose 4-phosphate + D-Fructose 6-phosphate => Sedoheptulose 7-phosphate + D-Glyceraldehyde 3-phosphate. Sedoheptulose 7-phosphate + D-Glyceraldehyde 3-phosphate <=> D-Erythrose 4-phosphate + D-Fructose 6-phosphate (R08575, EC 2.2.1.2). Catalysed by transaldolase: tal (K6L26_17930).
Step 10: From the product of step 8: Sedoheptulose 1,7-bisphosphate => Sedoheptulose 7-phosphate. Reaction R01845. No gene is listed for this step.
Step 11: Sedoheptulose 7-phosphate + D-Glyceraldehyde 3-phosphate <=> D-Ribose 5-phosphate + D-Xylulose 5-phosphate (R01641, EC 2.2.1.1). Catalysed by transketolase: K6L26_10750, K6L26_10755, tkt.
Step 12: D-Ribose 5-phosphate <=> D-Ribulose 5-phosphate (R01056, EC 5.3.1.6). Catalysed by ribose 5-phosphate isomerase B: K6L26_11925, K6L26_27870.
Step 13: From the product of step 11: D-Xylulose 5-phosphate => D-Ribulose 5-phosphate. D-Ribulose 5-phosphate <=> D-Xylulose 5-phosphate (R01529, EC 5.1.3.1). Catalysed by ribulose-phosphate 3-epimerase: rpe (K6L26_18125).
Step 14: D-Ribulose 5-phosphate => D-Ribulose 1,5-bisphosphate. Reaction R01523. No gene is listed for this step.

This pathway is Carbon fixation in photosynthetic organisms - Mycolicibacterium farcinogenes.
KEGG pathway mfg00710
Class: Metabolism > Energy metabolism

[Modules complete in this genome]
* CAM (Crassulacean acid metabolism), dark (M00168)
